Arginine biosynthesis - Mycoplasma feriruminatoris
KEGG pathway mfer00220
Organism: Mycoplasma feriruminatoris (Prokaryotes > Bacteria > Mycoplasmatota > Mycoplasma)
Genes are placed on KEGG's reference pathway by orthology. The organism may not use every step.
Class: Metabolism > Amino acid metabolism

[Reactions]
* Carbamoyl phosphate => L-Citrulline. Carbamoyl phosphate + L-Ornithine <=> Orthophosphate + L-Citrulline (R01398, EC 2.1.3.3). Catalysed by ornithine carbamoyltransferase: D500_00763, D500_00767.
* Ammonia <=> Carbamoyl phosphate. ATP + Ammonia + HCO3- <=> ADP + Carbamoyl phosphate + H2O (R00150, EC 2.7.2.2). Catalysed by carbamate kinase: D500_00262, D500_00765.
* L-Arginine <=> L-Citrulline. L-Arginine + H2O <=> L-Citrulline + Ammonia (R00552, EC 3.5.3.6). Catalysed by arginine deiminase: arcA (D500_00764).
